9940 (GEMsforTrophicLevels): Glycosphingolipid biosynthesis-globo series
Organism: Ovis aries
11 reactions and 16 genes.

1. Globotriaosylceramide 3-Beta-N-Acetylgalactosaminyltransferase, EC 2.4.1.79
   globotriaosylceramide + UDP-N-acetyl-D-galactosamine => globoside + H+ + UDP  (lysosome)
   Genes: ENSOARG00020005029 or ENSOARG00020016953

2. HMR_0801, EC 2.4.1.228
   LacCer pool + UDP-galactose => globotriaosylceramide + H+ + UDP  (cytosol)
   Genes: A4GALT

3. Alpha-Galactosidase, EC 3.2.1.22
   globotriaosylceramide + H2O => galactose + LacCer pool  (cytosol)
   Genes: GLA

4. Globotriaosylceramide 3-Beta-N-Acetylgalactosaminyltransferase, EC 2.4.1.79
   globotriaosylceramide + UDP-N-acetyl-D-galactosamine => globoside + H+ + UDP  (cytosol)
   Genes: ENSOARG00020005029 or ENSOARG00020016953

5. Beta-N-Acetylhexosaminidase, EC 3.2.1.52
   globoside + H2O => globotriaosylceramide + N-acetylgalactosamine  (cytosol)
   Genes: HEXA or ENSOARG00020021358 or HEXD

6. HMR 0809, EC 2.4.1.-
   globoside + UDP-galactose => galactosylgloboside + H+ + UDP  (cytosol)
   Genes: ENSOARG00020002400

7. Beta-Galactoside Alpha-2, 3-Sialyltransferase, EC 2.4.99.4
   CMP-N-acetylneuraminate + galactosylgloboside => CMP + monosialylgalactosylgloboside  (cytosol)
   Genes: ST3GAL1 or ST3GAL4 or ST3GAL2

8. Alpha-N-Acetylneuraminate Alpha-2, 8-Sialyltransferase, EC 2.4.99.8
   monosialylgalactosylgloboside + UDP-N-acetyl-D-galactosamine => H+ + UDP + V3(NeuAc)2-Gb5Cer  (cytosol)
   Genes: ST8SIA1

9. HMR_0813, EC 2.4.1.69
   galactosylgloboside + GDP-L-fucose => GDP + globo-H + H+  (cytosol)
   Genes: ENSOARG00020017334 or FUT1

10. Globoside Alpha-N-Acetylgalactosaminyltransferase, EC 2.4.1.88
   globoside + UDP-N-acetyl-D-galactosamine => H+ + IV3GalNAca-Gb4Cer + UDP  (cytosol)
   Genes: GBGT1

11. Alpha-N-Acetylgalactosaminidase, EC 3.2.1.49
   H2O + IV3GalNAca-Gb4Cer => globoside + N-acetylgalactosamine  (cytosol)
   Genes: NAGA